# Viral myocarditis - Peromyscus maniculatus bairdii (prairie deer mouse)
KEGG pathway pmav05416
Organism: Peromyscus maniculatus bairdii (prairie deer mouse) (Eukaryotes > Animals > Mammals > Rodents)
Derived from the reference map by orthology, which does not show that the pathway is active here.
Only part of this genome's gene assignments is listed here.
Class: Human Diseases > Cardiovascular disease

## Interactions and regulation (reference wiring, genes placed by orthology)
- Key: -> activation, -| inhibition, => induced expression, =| repressed expression, --- binding, -+- dissociation, ..> indirect effect, -/- lost interaction, ... state change.
- Lama2/Lama1 --- Dag1
- Dag1 --- Dag1
- Dag1 --- the complex of Sgcd + Sgcg/Sgcz + Sgcb + Sgca/Sgce
- Fyn -> Cav1 (phosphorylation)
- Abl1/Abl2 -> Rac1/Rac2/Rac3
- Sspn --- the complex of Sgcd + Sgcg/Sgcz + Sgcb + Sgca/Sgce
- Cav3 --- Nos1
- Nos1 --- Snta1/Sntb1/Sntb2
- Casp8 -> Bid
- Bid -> 102918327 [CYC]/143273461 [CYC] (indirect effect)
- 102918327 [CYC]/143273461 [CYC] -> Casp9
- Casp9 -> Casp3

## Genes
- Casp3 (102911528): caspase 3 [K02187; EC 3.4.22.56]
- Cd40lg (102919953): (RefSeq) CD40 ligand [K03161]
- Eif4g1 (102912382): translation initiation factor 4G [K03260]
- Eif4g2 (102917746): translation initiation factor 4G [K03260]
- Eif4g3 (102927024): translation initiation factor 4G [K03260]
- Rac1 (102918999): Ras-related C3 botulinum toxin substrate 1 [K04392]
- Casp8 (102922538): caspase 8 [K04398; EC 3.4.22.61]
- Casp9 (102906175): caspase 9 [K04399; EC 3.4.22.62]
- Ccnd1 (102915346): G1/S-specific cyclin-D1 [K04503]
- Bid (102915206): BH3 interacting domain death agonist [K04726]
- Lama2 (102912909): laminin subunit alpha-2 [K05637]
- Lama1 (102924692): laminin subunit alpha-1 [K05637]
- 102919194: LOW QUALITY PROTEIN: actin, cytoplasmic 2 [K05692]
- Actg1 (102921785): actin, cytoplasmic 2 [K05692]
- Actb (102927578): actin, cytoplasmic 1 [K05692]
- Fyn (102905501): (RefSeq) tyrosine-protein kinase Fyn isoform X1 [K05703; EC 2.7.10.2]
- Itgal (102910437): (RefSeq) integrin alpha-L isoform X1 [K05718]
- Dag1 (102922682): dystroglycan 1 [K06265]
- Cav1 (102921166): caveolin 1 [K06278]
- Itgb2 (102906339): (RefSeq) integrin beta-2 [K06464]
- Cd28 (102904203): (RefSeq) T-cell-specific surface glycoprotein CD28 [K06470]
- Abl1 (102923329): (RefSeq) tyrosine-protein kinase ABL1 isoform X1 [K06619; EC 2.7.10.2]
- Cxadr (102919294): coxsackievirus and adenovirus receptor [K06788]
- Prf1 (102920063): perforin 1 [K07818]
- Rac2 (102912249): Ras-related C3 botulinum toxin substrate 2 [K07860]
- Rac3 (102912285): Ras-related C3 botulinum toxin substrate 3 [K07861]
- 102918327: cytochrome c, testis-specific [K08738]
- 143273461: cytochrome c, somatic [K08738]
- Abl2 (102929093): (RefSeq) tyrosine-protein kinase ABL2 isoform X1 [K08887; EC 2.7.10.2]
- Sgcd (102922603): delta-sarcoglycan [K12563]
- Sgcg (102914355): gamma-sarcoglycan isoform X2 [K12564]
- Sgca (102913980): alpha-sarcoglycan [K12565]
- Sgcb (102922694): beta-sarcoglycan [K12566]
- Cav3 (102919146): caveolin 3 [K12959]
- Nos1 (102908502): nitric-oxide synthase, brain [K13240; EC 1.14.13.39]
- 102927451: myosin heavy chain 6/7 [K17751]
- Myh6 (102927752): myosin-6 isoform X1 [K17751]
- Sspn (102914469): sarcospan isoform X1 [K22194]
- Snta1 (102919886): alpha-1-syntrophin [K24063]
- Sntb1 (102921157): beta-1-syntrophin [K24064]
- Sntb2 (102925760): beta-2-syntrophin isoform X1 [K24064]
- Sgce (102911222): epsilon-sarcoglycan isoform X9 [K27061]
- Sgcz (102909144): zeta-sarcoglycan [K27062]
